Organism: Haloarcula quadrata. Proteins placed by automatic annotation (unreviewed entries).

Sub-pathway: 1,4-dihydroxy-2-naphthoate from chorismate
Step 2 of 7: 2-succinyl-5-enolpyruvyl-6-hydroxy-3-cyclohexene-1-carboxylic-acid synthase (EC 2.2.1.9). Genes: menD (BDK61_1879, A0A495R5Q8)
  isochorismate + 2-oxoglutarate + H(+) = 5-enolpyruvoyl-6-hydroxy-2-succinyl-cyclohex-3-ene-1-carboxylate + CO2 [RHEA:25593]
Step 4 of 7: o-succinylbenzoate synthase (EC 4.2.1.113). Genes: menC (BDK61_1886, A0A495R664)
  (1R,6R)-6-hydroxy-2-succinyl-cyclohexa-2,4-diene-1-carboxylate = 2-succinylbenzoate + H2O [RHEA:10196]
Step 6 of 7: 1,4-dihydroxy-2-naphthoyl-CoA synthase (EC 4.1.3.36). Genes: menB (BDK61_1882, A0A495R5Q2)
  2-succinylbenzoyl-CoA + H(+) = 1,4-dihydroxy-2-naphthoyl-CoA + H2O [RHEA:26562]

Pathway: 1,4-dihydroxy-2-naphthoate biosynthesis (quinol/quinone metabolism) in Haloarcula quadrata.
